Heme A biosynthesis in Yoonia vestfoldensis

Class: Porphyrin-containing compound metabolism. Proteins placed by automatic annotation (unreviewed entries).

Sub-pathway: heme A from heme O
Step 1 of 1: heme a synthase (EC 1.17.99.9). Genes: ctaA (LOKVESSMR4R_01444, A0A1Y0EBL9)
  Fe(II)-heme o + 2 A + H2O = Fe(II)-heme a + 2 AH2 [RHEA:63388]
